1973155.3 (emmamglass/bacterialvaginosis_interactions), a genome-scale metabolic model of Gardnerella sp. DNF01162: subsystems with one or two reactions
The model file names no subsystems; reactions are grouped by the subsystem or pathway that their identifiers have in BiGG, VMH, KEGG or MetaCyc, so a group may be only a fragment of its pathway.
Gene identifiers with a prefix, such as rrs:RoseRS_2559, appear to be sequence matches in KEGG and can belong to other species.

D-Alanine metabolism
1. ALAR, EC 5.1.1.1
   L-Alanine <=> D-Alanine  (cytosol)
   Genes: rrs:RoseRS_2559 or coa:DR71_1499 or gva:HMPREF0424_1052
2. ALAALAr, EC 6.3.2.4
   ATP + 2 D-Alanine => ADP + Phosphate + H+ + Ala-Ala  (cytosol)
   Genes: gva:HMPREF0424_1233

ribose phosphorylation
1. D-Ribose Pyranase, EC 5.-.-.-, 5.4.99.-, 5.4.99.62
   Ribose <=> beta-D-Ribofuranose  (cytosol)
   Genes: gva:HMPREF0424_1335

Aminoacyl-tRNA biosynthesis
1. Glu-Trna(Gln):L-Glutamine Amido-Ligase(Adp-Forming), EC 6.3.5.7
   L-Glutamine + Glu-tRNA(Gln) + H2O + ATP <=> L-Glutamate + Gln-tRNA(Gln) + ADP + Phosphate + H+  (cytosol)
   Genes: gvg:HMPREF0421_20065 or gvg:HMPREF0421_20063 or nac:AQV86_03005 or gva:HMPREF0424_0105
2. Asp-tRNA(Asn):L-glutamine amido-ligase (ADP-forming), EC 6.3.5.6
   Asn-tRNA(Asn) + ADP + Phosphate + L-Glutamate + 2 H+ <=> Asp-tRNA(Asn) + H2O + ATP + L-Glutamine  (cytosol)
   Genes: gvg:HMPREF0421_20065 or gvg:HMPREF0421_20063 or nac:AQV86_03005 or gva:HMPREF0424_0105

N-Glycan biosynthesis
1. GDPmannose:dolichyl-phosphate O-beta-D-mannosyltransferase, EC 2.4.1.83
   GDP-mannose + Dolichyl phosphate + H+ <=> Dolichyl phosphate D-mannose + GDP  (cytosol)
   Genes: nph:NP_4658A or nsr:NS506_07821

enterobacterial common antigen biosynthesis
1. Udp-N-Acetyl-D-Glucosamine:Undecaprenyl-Phosphate N-Acetyl-D-Glucosamine Phosphotransferase, EC 2.7.8.33
   UDP-N-acetylglucosamine + Undecaprenylphosphate <=> Undecaprenyl diphospho N-acetyl-glucosamine + UMP  (cytosol)
   Genes: gva:HMPREF0424_1083

Nitrogen metabolism
1. ATP:carbamate phosphotransferase, EC 2.7.2.2
   Carbamate + ATP <=> ADP + Carbamoylphosphate  (cytosol)
   Genes: haxi:HAALTHF_04080n or gva:HMPREF0424_0917 or gva:HMPREF0424_0918
2. reduced ferredoxin:dinitrogen oxidoreductase (ATP-hydrolysing), EC 1.18.6.1
   N2 + 16 H2O + 16 ATP + 8 Reducedferredoxin <=> H2 + 16 ADP + 16 Phosphate + 2 NH3 + 6 H+ + 8 Oxidizedferredoxin  (cytosol)
   Genes: mdv:C5Q96_04625

Phenylpropanoid biosynthesis
1. Beta-D-Glucosyl-2-Coumarinate Glucohydrolase, EC 3.2.1.21
   beta-D-Glucosyl-2-coumarinate + H2O <=> beta-D-Glucose + 2-Coumarinate  (cytosol)
   Genes: noa:BKM31_32915 or now:GBF35_11770

superpathway of seleno-compound metabolism
1. O3-Acetyl-L-serine acetate-lyase (adding hydrogen sulfide), EC 2.5.1.47
   O-Acetyl-L-serine + Selenide <=> Selenocysteine + Acetate  (cytosol)
   Genes: gvg:HMPREF0421_21031 or pfla:Pflav_073950

lactose degradation II
1. 3-Ketolactose Hydrolase, EC 3.2.1.23
   3-Ketolactose + H2O <=> 3-Keto-beta-D-galactose + beta-D-Glucose  (cytosol)
   Genes: nao:Y958_30200 or bbf:BBB_0459

Glyoxylate and dicarboxylate metabolism
1. Phosphoglycolate Phosphatase, Glyoxysomal, EC 3.1.3.18
   2-Phosphoglycolate + H2O => Glycolate + Phosphate  (cytosol)
   Genes: gva:HMPREF0424_0795 or cgy:CGLY_10085
2. Formyltetrahydrofolate Hydrolase, EC 3.5.1.10
   H2O + 10-Formyltetrahydrofolate <=> Formate + H+ + Tetrahydrofolate  (cytosol)
   Genes: sali:L593_08190

Inositol phosphate metabolism
1. 1D-myo-Inositol 1-phosphate phosphohydrolase, EC 3.1.3.25
   Inositol 1-phosphate + H2O => L-Inositol + Phosphate  (cytosol)
   Genes: gva:HMPREF0424_0896
2. 1D-myo-Inositol 4-phosphate phosphohydrolase, EC 3.1.3.25
   Inositol 4-phosphate + H2O => Phosphate + L-Inositol  (cytosol)
   Genes: gva:HMPREF0424_0896

Ascorbate and aldarate metabolism
1. rxn07486, EC 2.7.1.69
   L-Ascorbate + Protein N-pros-phosphohistidine <=> L-Ascorbate 6-phosphate + Protein histidine  (cytosol)
   Genes: gva:HMPREF0424_1266 or gva:HMPREF0424_1264 or gva:HMPREF0424_1267 or gva:HMPREF0424_0633

Pentose and glucuronate interconversions
1. GALU, EC 2.7.7.9
   UTP + Glucose-1-phosphate <=> UDP-glucose + PPi  (cytosol)
   Genes: gva:HMPREF0424_0790

glycerol degradation V
1. Phosphoenolpyruvate:glycerone phosphotransferase, EC 2.7.1.121
   Glycerone + Phosphoenolpyruvate => Pyruvate + Glycerone-phosphate  (cytosol)
   Genes: cug:C1N91_08300

molybdenum cofactor biosynthesis
1. ATP:molybdopterin adenylyltransferase, EC 2.7.7.75
   Molybdopterin + ATP <=> 5'-O-{[({[(5aR,8R,9aR)-2-amino-4-oxo-6-sulfanyl-7-sulfido-3,5,5a,8,9a,10-hexahydro-4H-pyrano[3,2-g]pteridin-8-yl]methoxy}phosphinato)oxy]phosphinato}adenosine + PPi  (cytosol)
   Genes: bbay:A4V04_07180
2. Adenylyl-Molybdopterin:Molybdate Molybdate Transferase (Amp-Forming), EC 2.10.1.1
   Molybdate + H+ + 5'-O-{[({[(5aR,8R,9aR)-2-amino-4-oxo-6-sulfanyl-7-sulfido-3,5,5a,8,9a,10-hexahydro-4H-pyrano[3,2-g]pteridin-8-yl]methoxy}phosphinato)oxy]phosphinato}adenosine <=> Mo-molybdopterin + H2O + AMP  (cytosol)
   Genes: iva:Isova_2221 or aai:AARI_04680

Biotin metabolism
1. Biotin:CoA ligase (AMP-forming), EC 6.2.1.11, 6.3.4.10, 6.3.4.11
   BIOT + ATP => Biotinyl-5-AMP + PPi  (cytosol)
   Genes: gva:HMPREF0424_1201 or wci:WS105_0555
2. Biotinyl-5'-AMP:apo-[carboxylase] ligase (AMP-forming), EC 6.3.4.10, 6.3.4.11, 6.3.4.15
   Apo-[carboxylase] + Biotinyl-5-AMP <=> AMP + 2 H+ + Holo-[carboxylase]  (cytosol)
   Genes: gva:HMPREF0424_1201 or wci:WS105_0555

Limonene and pinene degradation
1. 4-isopropenyl-7-methyloxepan-2-one lactonohydrolase, EC 3.1.1.83
   (4S,7R)-4-Isopropenyl-7-methyl-2-oxo-oxepanone + H2O => (3S)-6-Hydroxy-3-isopropenyl-heptanoate + H+  (cytosol)
   Genes: lmoi:VV02_08280

Caprolactam degradation
1. epsilon-Caprolactone lactonohydrolase, EC 3.1.1.-, 3.1.1.17
   2-Oxepanone + H2O => 6-Hydroxyhexanoate + H+  (cytosol)
   Genes: lmoi:VV02_08280

Sulfur metabolism
1. alkanesulfonate, reduced-FMN:oxygen oxidoreductase, EC 1.14.14.5
   Alkanesulfonate + FMNH2 + O2 <=> RCHO + H2O + FMN + Sulfite  (cytosol)
   Genes: pam:PANA_1376

Chloroalkane and chloroalkene degradation
1. cis-3-Chloro-2-propene-1-ol:NAD+ oxidoreductase, EC 1.1.1.1
   cis-3-Chloro-2-propene-1-ol + NAD <=> cis-3-Chloroallyl aldehyde + NADH + H+  (cytosol)
   Genes: gva:HMPREF0424_0254
2. Reduced Ferredoxin:Acetylene Oxidoreductase (Atp-Hydrolysing), EC 1.18.6.1
   Ethyne + H2O + ATP + H+ + Reducedferredoxin <=> Ethylene + ADP + Phosphate + Oxidizedferredoxin  (cytosol)
   Genes: mdv:C5Q96_04625

Naphthalene degradation
1. Alcohol:Nad+ Oxidoreductase, EC 1.1.1.1
   (2-Naphthyl)methanol + NAD <=> 2-Naphthaldehyde + NADH + H+  (cytosol)
   Genes: gva:HMPREF0424_0254
2. 1-Hydroxymethylnaphthalene:Nad+ Oxidoreductase, EC 1.1.1.1
   1-Naphthalenemethanol + NAD <=> 1-Naphthaldehyde + NADH + H+  (cytosol)
   Genes: gva:HMPREF0424_0254

Fatty Acid Degradation
1. primary_alcohol:NAD+ oxidoreductase, EC 1.1.1.1, 1.1.1.71
   1-Alcohol + NAD <=> NADH + H+ + RCHO  (cytosol)
   Genes: gva:HMPREF0424_0254
2. Acetyl-Coa C-Acyltransferase, Putative / 3-Ketoacyl-Coa Thiolase, Putative, EC 2.3.1.9
   2 Acetyl-CoA <=> Acetoacetyl-CoA + CoA  (cytosol)
   Genes: gva:HMPREF0424_0362

Butanoate metabolism
1. butanal dehydrogenase, EC 1.2.1.10, 1.2.1.57, 1.2.1.87
   Butanal + NAD + CoA <=> Butyryl-CoA + NADH + H+  (cytosol)
   Genes: gva:HMPREF0424_0254
2. 4-Hydroxybutanoate:NAD+ oxidoreductase, EC 1.1.1.61, 1.2.1.16
   4-Oxobutanoate + NADH + H+ <=> 4-Hydroxybutanoate + NAD  (cytosol)
   Genes: gva:HMPREF0424_0561

Fatty acid elongation
1. Acetyl-Coa C-Acyltransferase, Putative / 3-Ketoacyl-Coa Thiolase, Putative, EC 2.3.1.16, 2.3.1.9
   Acetyl-CoA + Butyryl-CoA <=> 3-Oxohexanoyl-CoA + CoA  (cytosol)
   Genes: gva:HMPREF0424_0362

Styrene degradation
1. Acrylamidase, EC 3.5.1.4
   Acrylamide + H2O => Acrylate + NH3  (cytosol)
   Genes: vei:Veis_0353 or lagg:B0E33_10030

Tryptophan metabolism
1. Indole Acetamide Hydrolase, EC 3.5.1.4
   Indole-3-acetamide + H2O => Indoleacetate + NH3  (cytosol)
   Genes: vei:Veis_0353 or lagg:B0E33_10030

Ubiquinone and other terpenoid-quinone biosynthesis
1. Tyrosine Transaminase, EC 2.6.1.1, 2.6.1.5, 2.6.1.57
   L-Tyrosine + 2-Oxoglutarate <=> L-Glutamate + p-hydroxyphenylpyruvate  (cytosol)
   Genes: gva:HMPREF0424_1220 or gva:HMPREF0424_0235
2. rxn04673, EC 2.5.1.-
   1-4-Dihydroxy-2-naphthoate + Phytyl diphosphate => Demethylphylloquinone + CO2 + PPi + 2 H+  (cytosol)
   Genes: gva:HMPREF0424_0615

Glycosphingolipid biosynthesis - ganglio series
1. N-Acetyl-D-galactosaminyl-(N-acetylneuraminyl)-D-galactosyl-D- glucosylceramide N-acetylhexosaminohydrolase, EC 3.2.1.52
   GM2 + H2O <=> N-Acetyl-beta-D-galactosamine + GM3  (cytosol)
   Genes: vig:BKP57_05100

Biosynthesis of ansamycins
1. 1-deoxy-1-imino-D-erythrose 4-phosphate synthase, EC 2.2.1.1
   Aminofructose 6-phosphate + ribose-5-phosphate <=> Iminoerythrose 4-phosphate + Sedoheptulose7-phosphate  (cytosol)
   Genes: gva:HMPREF0424_0902 or apv:Apar_0129

Synthesis and degradation of ketone bodies
1. Hydroxymethylglutaryl Coa Synthase, Mitochondrial, EC 2.3.3.10, 4.1.3.5
   H2O + Acetyl-CoA + Acetoacetyl-CoA => CoA + H+ + HMG-CoA  (cytosol)
   Genes: gva:HMPREF0424_0359

cyanate degradation
1. Carbonic acid hydro-lyase, EC 4.2.1.1
   H+ + H2CO3 <=> H2O + CO2  (cytosol)
   Genes: gva:HMPREF0424_0017

Steroid hormone biosynthesis
1. Estrone 3-sulfate sulfohydrolase, EC 3.1.6.1, 3.1.6.2
   Estrone 3-sulfate + H2O => Estrone + Sulfate + H+  (cytosol)
   Genes: vir:X953_15095

Butirosin and neomycin biosynthesis
1. FMN reductase, EC 1.5.1.-, 1.5.1.29, 1.5.1.38
   NADPH + FMN + H+ <=> NADP + FMNH2  (cytosol)
   Genes: gvg:HMPREF0421_20229

Chlorocyclohexane and chlorobenzene degradation
1. Chloroacetic acid halidohydrolase, EC 3.8.1.2, 3.8.1.3
   Chloroacetic acid + H2O <=> Cl- + H+ + Glycolate  (cytosol)
   Genes: gva:HMPREF0424_0848

Histidine metabolism
1. 5-Amino-2-oxopentanoate:2-oxoglutarate aminotransferase, EC 2.6.1.9
   imidazole acetol-phosphate + L-Glutamate <=> L-histidinol-phosphate + 2-Oxoglutarate  (cytosol)
   Genes: gva:HMPREF0424_0235

archaetidylserine and archaetidylethanolamine biosynthesis
1. rxn46348_c, EC 1.3.1.101
   8 NAD(P)+ + (2S)-2,3-bis{[(3R,7R,11R)-3,7,11,15-tetramethylhexadecyl]oxy}propyl phosphate <=> 2,3-Bis-O-(geranylgeranyl)glycerol 1-phosphate + 8 NADH-P-OR-NOP + 8 H+  (cytosol)
2. rxn45744_c
   16 Oxidized-ferredoxins + (2S)-2,3-bis{[(3R,7R,11R)-3,7,11,15-tetramethylhexadecyl]oxy}propyl phosphate <=> 16 Reduced-ferredoxins + 16 H+ + 2,3-Bis-O-(geranylgeranyl)glycerol 1-phosphate  (cytosol)

poly(ribitol phosphate) wall teichoic acid biosynthesis I (B. subtilis)
1. Udp-N-Acetyl-D-Mannosamine:N-Acetyl-Beta-D-Glucosaminyldiphosphoundecaprenol Beta-1,4-N-Acetylmannosaminyltransferase, EC 2.4.1.187
   UDP-N-acetyl-D-mannosamine + Undecaprenyl diphospho N-acetyl-glucosamine <=> N-Acetyl-beta-D-mannosaminyl-1,4-N-acetyl-D- glucosaminyldiphosphoundecaprenol + UDP  (cytosol)

hypotaurine degradation
1. rxn42436_c, EC 2.6.1.77
   Pyruvate + Hypotaurine <=> 2-sulfinoacetaldehyde + L-Alanine  (cytosol)
2. rxn44232_c
   2-sulfinoacetaldehyde + H2O <=> Acetaldehyde + Sulfite  (cytosol)

superpathway of ergosterol biosynthesis I
1. squalene synthase, EC 2.5.1.21
   2 Farnesyldiphosphate + NADH-P-OR-NOP <=> Supraene + 2 PPi + H+ + NAD(P)+  (cytosol)

indole-3-acetate degradation
1. Anthranilate Hydroxylase, EC 1.14.12.1
   O2 + 3 H+ + Anthranilate + NADH-P-OR-NOP <=> CO2 + NH3 + Catechol + NAD(P)+  (cytosol)

glycogen degradation I
1. Maltodextrin Phosphorylase, EC 2.4.1.1
   Maltotetraose + Phosphate <=> Glucose-1-phosphate + Amylotriose  (cytosol)

superpathway of phospholipid biosynthesis I (bacteria)
1. Acyl-Coa:Sn-Glycerol-3-Phosphate 1-O-Acyltransferase, EC 2.3.1.15
   Glycerol-3-phosphate + strcoa <=> 1-octadecanoyl-sn-glycerol 3-phosphate + CoA  (cytosol)

pyoverdine I biosynthesis
1. rxn42091_c
   L-2,4-Diaminobutyrate + 2 N5-formyl-N5-hydroxy-L-ornithine + 11 ATP + L-Glutamate + L-Lysine + L-Arginine + 2 L-Serine + L-Tyrosine + 2 L-Threonine <=> ferribactin + H2O + 11 PPi + 11 AMP + 22 H+  (cytosol)
2. RXN-11126
   2 N5-formyl-N5-hydroxy-L-ornithine + L-Glutamate + L-Lysine + L-Arginine + 2 L-Serine + L-Tyrosine + 2 L-Threonine + L-2,4-Diaminobutyrate <=> ferribactin + 12 H2O  (cytosol)

L-methionine biosynthesis IV (archaea)
1. rxn41427_c, EC 2.8.1.m
   3 H+ + H2S + L-Aspartate4-semialdehyde + 2 Reduced-ferredoxins <=> H2O + Homocysteine + 2 Oxidized-ferredoxins  (cytosol)

assimilatory sulfate reduction II
1. SULFITE-REDUCTASE-FERREDOXIN-RXN, EC 1.8.7.1
   3 H2O + H2S + 6 Oxidized-ferredoxins <=> 6 H+ + Sulfite + 6 Reduced-ferredoxins  (cytosol)

L-proline biosynthesis II (from arginine)
1. Citrullinase, EC 3.5.1.20
   H2O + 2 H+ + Citrulline <=> CO2 + NH3 + Ornithine  (cytosol)

hydrogen production I
1. bifurcating [FeFe] hydrogenase, EC 1.12.1.4
   NAD + 2 H2 + 2 Oxidized-ferredoxins <=> NADH + 3 H+ + 2 Reduced-ferredoxins  (cytosol)

iron reduction and absorption
1. RXN-9458.ce
   2 Fe2+ [extracellular] <=> 2 Fe2+ [cytosol]